Organism: Xenopus tropicalis
Source: TargetScanHuman 8.0
Method: default predictions from seed matches in 3' UTRs; a lower score predicts stronger repression; sites lie in this species' sequence aligned to the human 3' UTR, and genes are matched by the human symbol

Cumulative weighted context++ score -0.4 or lower (2):
atp1b3 CD209

Score from -0.4 to -0.2 (11):
- prdm8 (PR domain containing 8)
- dyrk1a (dual specificity tyrosine-(Y)-phosphorylation regulated kinase 1A)
- elavl4 (ELAV like neuron-specific RNA binding protein 4)
- foxj3 (forkhead box J3)
- hnrnpab (heterogeneous nuclear ribonucleoprotein A/B)
- amph (amphiphysin)
- jph1 (junctophilin 1)
- AC004466.1
- RP11-834C11.12
- uxs1 (UDP-glucuronate decarboxylase 1)
- meis1 (Meis homeobox 1)

Score weaker than -0.2, or not scored (24):
- qtman (queuosine-tRNA mannosyltransferase)
- adcyap1 (adenylate cyclase activating polypeptide 1 (pituitary))
- cpeb2 (cytoplasmic polyadenylation element binding protein 2)
- epc1 (enhancer of polycomb homolog 1)
- ptch1 (patched 1)
- hic2 (hypermethylated in cancer 2)
- pdcd10 (programmed cell death 10)
- smad2 (SMAD family member 2)
- hnrnpa3 (heterogeneous nuclear ribonucleoprotein A3)
- calm1 (calmodulin 1 (phosphorylase kinase, delta))
- gabrb3 (gamma-aminobutyric acid (GABA) A receptor, beta 3)
- tmem260 (transmembrane protein 260)
- dnajb6 (DnaJ heat shock protein family (Hsp40) member B6)
- zfhx4 (zinc finger homeobox 4)
- znf423 (zinc finger protein 423)
- zfhx3 (zinc finger homeobox 3)
- fbn1 (fibrillin 1)
- hoxc5 (homeobox C5)
- pkp4 (plakophilin 4)
- efnb2 (ephrin B2)
- syncrip (synaptotagmin binding cytoplasmic RNA interacting protein)
- xylt1 (xylosyltransferase I)
- grm1 (glutamate receptor, metabotropic 1)
- agap1 (ArfGAP with GTPase domain, ankyrin repeat and PH domain 1)

microRNA family: miR-425-5p (seed AUGACAC)
Members: xtr-miR-425-5p AAUGACACGAUCACUCCCGUUGA
